Organism: Photobacterium galatheae. Proteins placed by automatic annotation (unreviewed entries).

Sub-pathway: heme O from protoheme
Step 1 of 1: heme o synthase (EC 2.5.1.141). Genes: cyoE (EA58_07005, A0A066RPH5), cyoE (EA58_06345, A0A066RY73)
  heme b + (2E,6E)-farnesyl diphosphate + H2O = Fe(II)-heme o + diphosphate [RHEA:28070]

Pathway: heme O biosynthesis (porphyrin-containing compound metabolism) in Photobacterium galatheae.
